Organism: Paraoerskovia marina. Proteins placed by automatic annotation (unreviewed entries).

Member: ribonucleoside-diphosphate reductase (EC 1.17.4.1). Genes: SAMN04489860_1269 (A0A1H1R6M7), SAMN04489860_1270 (A0A1H1R8N1)
  a 2'-deoxyribonucleoside 5'-diphosphate + [thioredoxin]-disulfide + H2O = a ribonucleoside 5'-diphosphate + [thioredoxin]-dithiol [RHEA:23252]

Pathway: DNA replication (genetic information processing) in Paraoerskovia marina.
